Streptococcus equi subsp. zooepidemicus SEZ46
=============================================

Carbohydrate-active enzymes of this genome, by CAZy family (locus or protein name [GenBank protein]).
Taxonomy ID: 40041
Lineage: cellular organisms; Bacteria; Bacillati; Bacillota; Bacilli; Lactobacillales; Streptococcaceae; Streptococcus; Streptococcus dysgalactiae group; Streptococcus equi
Glycoside Hydrolases (GH) in 37 proteins; GlycosylTransferases (GT) in 19 proteins; Polysaccharide Lyases (PL) in 2 proteins; Carbohydrate Esterases (CE) in 3 proteins; Carbohydrate-Binding Modules (CBM) in 11 proteins

GH1
  HIEAAJJG_01447 (BglH) [QTC12690.1]
  HIEAAJJG_01374 (Gmud_1) [QTC12617.1]
  HIEAAJJG_00513 (LacG) [QTC11761.1]
  HIEAAJJG_01609 (Gmud_2) [QTC12851.1]
GH2
  HIEAAJJG_01599 (LacZ) [QTC12841.1]
  HIEAAJJG_00691 (UidA) [QTC11939.1]
GH3
  HIEAAJJG_00698 (Nag3) [QTC11946.1]
GH4
  HIEAAJJG_01630 (PagL) [QTC12872.1]
GH13
  HIEAAJJG_01495 (AmyS) [QTC12738.1]
  HIEAAJJG_01827 (AmyE) [QTC13051.1]
  HIEAAJJG_01914 (DexB) [QTC13119.1]
GH13+CBM20
  HIEAAJJG_01355 (AmyA) [QTC12598.1]
GH16
  HIEAAJJG_01629 (fragment) [QTC12871.1]
GH16+CBM40+GH33
  HIEAAJJG_01508 [QTC12751.1]
GH18
  HIEAAJJG_00378 [QTC11627.1]
GH23
  HIEAAJJG_01129 [QTC12375.1]
GH25
  HIEAAJJG_00769 [QTC12017.1]
GH32
  HIEAAJJG_00376 (ScrB) [QTC11625.1]
GH35
  HIEAAJJG_00800 (Bga_1) [QTC12048.1]
  HIEAAJJG_01507 (Bga_2) [QTC12750.1]
GH38
  HIEAAJJG_01613 (MngB) [QTC12855.1]
GH73
  HIEAAJJG_00974 [QTC12221.1]
  HIEAAJJG_01199 [QTC12445.1]
  HIEAAJJG_00413 (LytG) [QTC11662.1]
  HIEAAJJG_01205 [QTC12451.1]
GH77
  HIEAAJJG_01346 (MalQ) [QTC12589.1]
GH84
  HIEAAJJG_01610 [QTC12852.1]
GH88
  HIEAAJJG_01394 (UgL) [QTC12637.1]
GH92
  HIEAAJJG_01607 [QTC12849.1]
GH125
  HIEAAJJG_01612 [QTC12854.1]
GH170
  HIEAAJJG_01373 [QTC12616.1]
GHnc
  HIEAAJJG_02056 [QTC13260.1]
GT2
  HIEAAJJG_01499 [QTC12742.1]
  HIEAAJJG_00895 [QTC12142.1]
  HIEAAJJG_00897 (Ppm1) [QTC12144.1]
  HIEAAJJG_00892 [QTC12139.1]
  HIEAAJJG_00225 (ArnC) [QTC11474.1]
  HIEAAJJG_00880 [QTC12127.1]
GT4
  HIEAAJJG_01493 [QTC12736.1]
  HIEAAJJG_00891 [QTC12138.1]
  HIEAAJJG_00901 (MgtA) [QTC12148.1]
  HIEAAJJG_01494 (DgS) [QTC12737.1]
GT5
  HIEAAJJG_00842 (GlgA) [QTC12089.1]
GT28
  HIEAAJJG_00604 (MurG) [QTC11852.1]
GT35
  HIEAAJJG_01345 (Glgp_2) [QTC12588.1]
  HIEAAJJG_00843 (Glgp_1) [QTC12090.1]
GT51
  HIEAAJJG_01675 (PonA) [QTC12906.1]
  HIEAAJJG_00191 (Mtga_2) [QTC11440.1]
  HIEAAJJG_00138 (Mtga_1) [QTC11388.1]
GT119
  HIEAAJJG_00775 (FtsW) [QTC12023.1]
  HIEAAJJG_00824 (RodA) [QTC12071.1]
PLnc
  HIEAAJJG_00967 [QTC12214.1]
CE4
  HIEAAJJG_00677 [QTC11925.1]
CE7
  HIEAAJJG_00288 (CaH) [QTC11537.1]
CE9
  HIEAAJJG_00527 (AgaA) [QTC11775.1]
CBM34+GH13
  HIEAAJJG_01356 [QTC12599.1]
CBM41+CBM41+CBM48+GH13
  HIEAAJJG_00872 (GlgX) [QTC12119.1]
CBM41+CBM48+GH13
  HIEAAJJG_00838 (AmyX) [QTC12085.1]
CBM48+GH13
  HIEAAJJG_00839 (GlgB) [QTC12086.1]
CBM51+CBM32
  HIEAAJJG_00214 [QTC11463.1]
CBM70+PL8
  HIEAAJJG_01388 (HylB) [QTC12631.1]